Aromatic amino acid biosynthesis in Haliangium ochraceum DSM 14365

Genome GCF_000024805.1 (Myxococcota); 17 of 23 orthologous groups present.

- AroG2, 3-deoxy-D-arabino-heptulosonate 7-phosphate (DAHP) synthase (COG3200; EC 2.5.1.54): HOCH_RS01330 (WP_012825528.1, 459 aa)
  D-erythrose 4-phosphate + phosphoenolpyruvate + H2O = 7-phospho-2-dehydro-3-deoxy-D-arabino-heptonate + phosphate
- AroB, 3-dehydroquinate synthetase (COG0337; EC 4.2.3.4): HOCH_RS01295 (WP_012825521.1, 551 aa)
  7-phospho-2-dehydro-3-deoxy-D-arabino-heptonate = 3-dehydroquinate + phosphate
- AroQ, 3-dehydroquinate dehydratase (COG0757; EC 4.2.1.10): HOCH_RS01305 (WP_012825523.1, 184 aa)
  3-dehydroquinate = 3-dehydroshikimate + H2O
- AroE, Shikimate 5-dehydrogenase (COG0169; EC 1.1.1.25): HOCH_RS33815 (WP_012831862.1, 282 aa)
  shikimate + NADP(+) = 3-dehydroshikimate + NADPH + H(+)
- AroK, Shikimate kinase (COG0703; EC 2.7.1.71): HOCH_RS01295 (WP_012825521.1, 551 aa), HOCH_RS25930 (WP_096058597.1, 252 aa)
  shikimate + ATP = 3-phosphoshikimate + ADP + H(+)
- AroA, 5-enolpyruvylshikimate-3-phosphate synthase (COG0128; EC 2.5.1.19): HOCH_RS17545 (WP_012828677.1, 459 aa)
  3-phosphoshikimate + phosphoenolpyruvate = 5-O-(1-carboxyvinyl)-3-phosphoshikimate + phosphate
- AroC, Chorismate synthase (COG0082; EC 4.2.3.5): HOCH_RS20290 (WP_012829208.1, 363 aa)
  5-O-(1-carboxyvinyl)-3-phosphoshikimate = chorismate + phosphate
- PheA, Chorismate mutase (COG1605; EC 5.4.99.5): HOCH_RS06615 (WP_012826534.1, 97 aa), HOCH_RS32780 (WP_012831657.1, 375 aa), HOCH_RS34015 (WP_012831902.1, 397 aa)
  chorismate = prephenate
- PheA2, Prephenate dehydratase (COG0077; EC 4.2.1.51): HOCH_RS34015 (WP_012831902.1, 397 aa)
  prephenate + H(+) = 3-phenylpyruvate + CO2 + H2O
- TyrA, Prephenate dehydrogenase (COG0287; EC 1.3.1.12): HOCH_RS06600 (WP_012826531.1, 332 aa), HOCH_RS32780 (WP_012831657.1, 375 aa)
  prephenate + NAD(+) = 3-(4-hydroxyphenyl)pyruvate + CO2 + NADH
- TrpE, Anthranilate/para-aminobenzoate synthases component I (COG0147): HOCH_RS06590 (WP_012826529.1, 762 aa), HOCH_RS17560 (WP_012828680.1, 574 aa)
- PabA, Anthranilate/para-aminobenzoate synthase component II (glutamine amidotransferase) (COG0512): HOCH_RS06590 (WP_012826529.1, 762 aa), HOCH_RS17565 (WP_012828681.1, 226 aa)
- TrpD, Anthranilate phosphoribosyltransferase glycosyltransferase domain (COG0547; EC 2.4.2.18): HOCH_RS17570 (WP_012828682.1, 343 aa), HOCH_RS23265 (WP_053333241.1, 393 aa), HOCH_RS33790 (WP_012831857.1, 370 aa)
  N-(5-phospho-beta-D-ribosyl)anthranilate + diphosphate = 5-phospho-alpha-D-ribose 1-diphosphate + anthranilate
- TrpF, Phosphoribosylanthranilate isomerase (COG0135; EC 5.3.1.24): HOCH_RS17580 (WP_012828684.1, 226 aa), HOCH_RS28155 (WP_012830734.1, 223 aa)
  N-(5-phospho-beta-D-ribosyl)anthranilate = 1-(2-carboxyphenylamino)-1-deoxy-D-ribulose 5-phosphate
- TrpC, Indole-3-glycerol phosphate synthase (COG0134; EC 4.1.1.48): HOCH_RS17575 (WP_012828683.1, 263 aa)
  1-(2-carboxyphenylamino)-1-deoxy-D-ribulose 5-phosphate + H(+) = (1S,2R)-1-C-(indol-3-yl)glycerol 3-phosphate + CO2 + H2O
- TrpA, Tryptophan synthase alpha chain (COG0159; EC 4.2.1.20): HOCH_RS25435 (WP_045119375.1, 270 aa)
  (1S,2R)-1-C-(indol-3-yl)glycerol 3-phosphate + L-serine = D-glyceraldehyde 3-phosphate + L-tryptophan + H2O
- TrpB, Tryptophan synthase beta chain (COG0133; EC 4.2.1.20): HOCH_RS25430 (WP_012830207.1, 414 aa)
  (1S,2R)-1-C-(indol-3-yl)glycerol 3-phosphate + L-serine = D-glyceraldehyde 3-phosphate + L-tryptophan + H2O
Not found in this genome: AroGA (COG2876), AroG1 (COG0722), AroD (COG0710), AroK2 (COG1685), AroH (COG4401), TrpB2 (COG1350)
